UDP-alpha-D-glucuronate biosynthesis in Ornithorhynchus anatinus

Class: Nucleotide-sugar biosynthesis. Proteins placed by automatic annotation (unreviewed entries).

Sub-pathway: UDP-alpha-D-glucuronate from UDP-alpha-D-glucose
Step 1 of 1: UDP-glucose 6-dehydrogenase (EC 1.1.1.22). Genes: SMIM14 (F6RM31)
  UDP-alpha-D-glucose + 2 NAD(+) + H2O = UDP-alpha-D-glucuronate + 2 NADH + 3 H(+) [RHEA:23596]
